Organism: Panicum hallii
Source: MapMan bin assignment (PLAZA 5.0)

Peroxidase (9):
Pahal.1G265300, Pahal.2G500600, Pahal.3G048100, Pahal.6G265000, Pahal.6G296100, Pahal.7G065600, Pahal.7G153500, Pahal.7G279000, Pahal.9G505800

Monodehydroascorbate reductase (6):
Pahal.1G365500, Pahal.6G301400, Pahal.1G365600, Pahal.1G365700, Pahal.2G130600, Pahal.6G032800

Dehydroascorbate reductase (2):
Pahal.3G096200, Pahal.4G267200

Glutathione reductase (3):
Pahal.1G442800, Pahal.9G251000, Pahal.9G595300

Cyt-b561 electron shuttle hemoprotein (9):
Pahal.1G325800 Pahal.6G001301 Pahal.6G179100 Pahal.6G179400 Pahal.7G026201 Pahal.7G233200 Pahal.9G112000 Pahal.9G196700 Pahal.9G351400

Metabolism (25):
Pahal.5G054500 Pahal.5G091700 Pahal.3G429000 Pahal.7G341500 Pahal.8G224200 Pahal.9G518400 Pahal.6G190800 Pahal.1G130400 Pahal.6G035800 Pahal.3G251800 Pahal.5G409400 Pahal.8G026550 Pahal.3G053200 Pahal.9G174800 Pahal.6G107400 Pahal.6G183200 Pahal.3G023000 Pahal.9G249300 Pahal.2G134400 Pahal.5G458500 Pahal.9G183800 Pahal.1G019900 Pahal.5G283600 Pahal.6G013200 Pahal.8G219100

MapMan bin: Redox homeostasis > ascorbate-based redox regulation
Identifier: 10.5
Parent bin: Redox homeostasis
Child terms with annotated genes: Redox homeostasis > ascorbate-based redox regulation > ascorbate peroxidase (APX) (9); Redox homeostasis > ascorbate-based redox regulation > monodehydroascorbate reductase (MDAR) (6); Redox homeostasis > ascorbate-based redox regulation > dehydroascorbate reductase (DHAR) (2); Redox homeostasis > ascorbate-based redox regulation > glutathione reductase (GR) (3); Redox homeostasis > ascorbate-based redox regulation > cyt-b561 electron shuttle hemoprotein (CYBASC) (9); Redox homeostasis > ascorbate-based redox regulation > ascorbate metabolism (25)
